EMBL GEMs Myxococcus stipitatus DSM 14675: Exchange and demand reactions
Organism: Myxococcus stipitatus DSM 14675
171 reactions.

Boundary reactions, extracellular space, both ways: D-Glucose; H2O; 2',3'-Cyclic UMP; H+; 2-Oxobutanoate; 2-Phosphoglycolate; L-Leucine; 3'-AMP; 3'-cmp; 3'-GMP; 3 Hydroxyphenylacetic acid; 3-Methylbutanoic acid; 3'-UMP; 4-Hydroxybenzaldehyde; 4-Hydroxy-benzyl alcohol; L-Alanine; Chloride; Acetoacetate; Acetaldehyde; N-Acetyl-D-glucosamine; Acetate; Choline; N-Acetylneuraminate; Phosphate; Inosine; Ammonium; Agmatine; L-Asparagine; D-Alanine; L-Glutamine; L-Threonine; L-Arginine; Maltose; Amylose (n=300 repeat units, alpha-1,4-glc); D Arabinose; Fe3+; L-Lysine; L-Aspartate; L-Phenylalanine; Arsenite; Arsenate; Potassium; L-Proline; Cellobiose; Methanol; Butanol; Butanesulfonate; Butyrate (n-C4:0); Benzaldehyde; Benzoate; Calcium; Choline sulfate; Citrate; Magnesium; Mn2+; Co2+; Zinc; Formate; Oxalate; CO2; Cu2+; Cu+; O2; L-Glutamate; Deoxyadenosine; DAMP; Decanoate (n-C10:0); DCMP; Deoxycytidine; Dodecanoate (n-C12:0); DGMP; Deoxyguanosine; Dimethyl sulfide; Dimethyl sulfoxide; Deoxyribose; D-Serine; DTMP; D-Galacturonate; Hexadecanoate (n-C16:0); Hexadecenoate (n-C16:1); Octadecanoate (n-C18:0); Octadecenoate (n-C18:1); Tetradecanoate (n-C14:0); Ethanolamine; Ethanesulfonate; Ethanol; H2; Fe2+; Enterochelin; D-Fructose; Galactomannan(n=4 repeat units mannose, alpha-1,4 man); Galactomannan (n=600 repeat units mannose, alpha-1,4 man); Galactomannan(n=6 repeat units mannose, alpha-1,4 man); D-Gluconate; D-Glucuronate; Glycerol 3-phosphate; D-Glyceraldehyde; Glycine betaine; Glycolate; Glycogen (n=1500 repeat units) (glc alpha 1,4/6 glc); Glycerol; Guanine; Hydrogen sulfide; 3-hydroxycinnamic acid; Hexanesulfonate; L-Histidine; 4-Hydroxyphenylacetate; 3-(3-hydroxy-phenyl)propionate; Hypoxanthine; Taurine; Isobutyrate; Indole 3 acetaldehyde; L-Isoleucine; IMP; Myo-Inositol; Isethionic acid; KDO(2)-lipid IV(A); L-alanine-D-glutamate; L-Cysteate; L-Lactate; Laminaribiose; Laminarin (n=30 repeat units, beta -1,3 glc); Maltoheptaose; D-Mannose; Melibiose; L-Methionine; Molybdate; Undecaprenyl diphosphate; Methanesulfonate; NMN; Nitrite; UMP; N Ribosylnicotinamide C11H15N2O5; Nitrate; Uridine; Undecaprenyl diphosphate galactose-rhamnose-mannose-abequose-acetyl; Octanoate (n-C8:0); Phenylacetic acid; Phthiocerol dimycocerosate A (Mtb); (R)-Pantothenate; Propionate (n-C3:0); Phenol phthiocerol dimycocerosate (Mtb); Putrescine; Pyridoxine; Pyruvate; Sulfate; L-Valine; Raffinose; Ribitol; Spermidine.
Boundary reactions, extracellular space, both ways: Urea; D-Ribose; Salmochelin-S4-Fe-III; Salmochelin-S4; D-Sorbitol; Sulfite; Sulfur; Sulfoacetate; D-tartrate; Toluene; Trehalose; Thiosulfate; Tetradecenoate (n-C14:1); Undecaprenyl phosphate; D-Xylose.
Boundary reactions, cytosol, leaves the system: 4-Hydroxy-benzyl alcohol; 5'-deoxyribose; Bis-molybdopterin guanine dinucleotide; Heme O; Lipoate (protein bound); Siroheme.